Ubiquinone biosynthesis in Neophocaena asiaeorientalis asiaeorientalis

Class: Cofactor biosynthesis. Proteins placed by automatic annotation (unreviewed entries).

Member: 4-hydroxybenzoate polyprenyltransferase (EC 2.5.1.39). Genes: LOC112394244 (A0A341ASY5), COQ2 (A0A341CAT1)
  an all-trans-polyprenyl diphosphate + 4-hydroxybenzoate = a 4-hydroxy-3-(all-trans-polyprenyl)benzoate + diphosphate [RHEA:44504]
  all-trans-decaprenyl diphosphate + 4-hydroxybenzoate = 4-hydroxy-3-(all-trans-decaprenyl)benzoate + diphosphate [RHEA:44564]
  all-trans-nonaprenyl diphosphate + 4-hydroxybenzoate = 4-hydroxy-3-(all-trans-nonaprenyl)benzoate + diphosphate [RHEA:17709]
Member: 4-hydroxybenzoate polyprenyltransferase (EC 2.5.1.39). Genes: UBIAD1 (A0A341BST4)
  all-trans-decaprenyl diphosphate + 4-hydroxybenzoate = 4-hydroxy-3-(all-trans-decaprenyl)benzoate + diphosphate [RHEA:44564]
  menadiol + (2E,6E,10E)-geranylgeranyl diphosphate = menaquinol-4 + diphosphate [RHEA:74083]
Member: 2-methoxy-6-polyprenyl-1,4-benzoquinol methylase (EC 2.1.1.201). Genes: COQ5 (A0A341B3H2)
  2-methoxy-6-(all-trans-decaprenyl)benzene-1,4-diol + S-adenosyl-L-methionine = 5-methoxy-2-methyl-3-(all-trans-decaprenyl)benzene-1,4-diol + S-adenosyl-L-homocysteine + H(+) [RHEA:44764]
Member: 3-demethoxyubiquinol 3-hydroxylase (EC 1.14.99.60). Genes: COQ7 (A0A341BDY9)
  a 5-methoxy-2-methyl-3-(all-trans-polyprenyl)benzene-1,4-diol + AH2 + O2 = a 3-demethylubiquinol + A + H2O [RHEA:50908]
Member: 3-demethylubiquinol 3-O-methyltransferase (EC 2.1.1.64); polyprenyldihydroxybenzoate methyltransferase (EC 2.1.1.114). Genes: COQ3 (A0A341CL25)
  a 3-demethylubiquinone + S-adenosyl-L-methionine = a ubiquinone + S-adenosyl-L-homocysteine [RHEA:81215]
  3-demethylubiquinol-10 + S-adenosyl-L-methionine = ubiquinol-10 + S-adenosyl-L-homocysteine + H(+) [RHEA:44412]
  3,4-dihydroxy-5-(all-trans-decaprenyl)benzoate + S-adenosyl-L-methionine = 4-hydroxy-3-methoxy-5-(all-trans-decaprenyl)benzoate + S-adenosyl-L-homocysteine + H(+) [RHEA:44492]
Member: polyprenyldihydroxybenzoate methyltransferase (EC 2.1.1.114); 3-demethylubiquinol 3-O-methyltransferase (EC 2.1.1.64). Genes: COQ3 (A0A341CJW1)
  a 3-demethylubiquinone + S-adenosyl-L-methionine = a ubiquinone + S-adenosyl-L-homocysteine [RHEA:81215]
  3,4-dihydroxy-5-(all-trans-decaprenyl)benzoate + S-adenosyl-L-methionine = 4-hydroxy-3-methoxy-5-(all-trans-decaprenyl)benzoate + S-adenosyl-L-homocysteine + H(+) [RHEA:44492]
  3-demethylubiquinol-10 + S-adenosyl-L-methionine = ubiquinol-10 + S-adenosyl-L-homocysteine + H(+) [RHEA:44412]
Member: 4-hydroxy-3-polyprenylbenzoate 5-hydroxylase (EC 1.14.15.45); 2-methoxy-6-polyprenylphenol 4-hydroxylase (EC 1.14.15.46). Genes: COQ6 (A0A341AUM5)
  4-hydroxy-3-(all-trans-decaprenyl)benzoate + 2 reduced [2Fe-2S]-[ferredoxin] + O2 + 2 H(+) = 3,4-dihydroxy-5-(all-trans-decaprenyl)benzoate + 2 oxidized [2Fe-2S]-[ferredoxin] + H2O [RHEA:81259]
  2-methoxy-6-(all-trans-decaprenyl)phenol + 2 reduced [2Fe-2S]-[ferredoxin] + O2 + 2 H(+) = 2-methoxy-6-(all-trans-decaprenyl)benzene-1,4-diol + 2 oxidized [2Fe-2S]-[ferredoxin] + H2O [RHEA:81295]
Member: 4-hydroxy-3-methoxy-5-polyprenylbenzoate decarboxylase (EC 4.1.1.130). Genes: COQ4 (A0A341CTL0)
  4-hydroxy-3-methoxy-5-(all-trans-decaprenyl)benzoate + H(+) = 2-methoxy-6-(all-trans-decaprenyl)phenol + CO2 [RHEA:81275]
Member: 2-methoxy-6-polyprenylphenol 4-hydroxylase (EC 1.14.15.46); 4-hydroxy-3-polyprenylbenzoate 5-hydroxylase (EC 1.14.15.45). Genes: COQ6 (A0A341AVQ4)
  2-methoxy-6-(all-trans-decaprenyl)phenol + 2 reduced [2Fe-2S]-[ferredoxin] + O2 + 2 H(+) = 2-methoxy-6-(all-trans-decaprenyl)benzene-1,4-diol + 2 oxidized [2Fe-2S]-[ferredoxin] + H2O [RHEA:81295]
  4-hydroxy-3-(all-trans-decaprenyl)benzoate + 2 reduced [2Fe-2S]-[ferredoxin] + O2 + 2 H(+) = 3,4-dihydroxy-5-(all-trans-decaprenyl)benzoate + 2 oxidized [2Fe-2S]-[ferredoxin] + H2O [RHEA:81259]
Other members. Genes: COQ8A (A0A341AY03), COQ9 (A0A341BND2)
